TRNA-queuosine biosynthesis in Lachnoanaerobaculum saburreum F0468

Class: tRNA modification. Proteins placed by automatic annotation (unreviewed entries).

Member: tRNA-guanosine(34) preQ1 transglycosylase (EC 2.4.2.29). Genes: tgt (HMPREF9970_1486, I0R7V5)
  7-aminomethyl-7-carbaguanine + guanosine(34) in tRNA = 7-aminomethyl-7-carbaguanosine(34) in tRNA + guanine [RHEA:24104]
Member: S-adenosylmethionine:tRNA ribosyltransferase-isomerase (EC 2.4.99.17). Genes: queA (HMPREF9970_2297, I0R7N9)
  7-aminomethyl-7-carbaguanosine(34) in tRNA + S-adenosyl-L-methionine = epoxyqueuosine(34) in tRNA + adenine + L-methionine + 2 H(+) [RHEA:32155]
Member: epoxyqueuosine reductase (EC 1.17.99.6). Genes: queH (HMPREF9970_2941, I0RAP2)
  epoxyqueuosine(34) in tRNA + AH2 = queuosine(34) in tRNA + A + H2O [RHEA:32159]
